(R)-pantothenate biosynthesis in Paraburkholderia caballeronis

Class: Cofactor biosynthesis. Proteins placed by automatic annotation (unreviewed entries).

Sub-pathway: (R)-pantoate from 3-methyl-2-oxobutanoate
Step 1 of 2: 3-methyl-2-oxobutanoate hydroxymethyltransferase (EC 2.1.2.11). Genes: panB (SAMN05192542_10914, A0A1H7QXW3)
  (6R)-5,10-methylene-5,6,7,8-tetrahydrofolate + 3-methyl-2-oxobutanoate + H2O = 2-dehydropantoate + (6S)-5,6,7,8-tetrahydrofolate [RHEA:11824]
Step 2 of 2: 2-dehydropantoate 2-reductase (EC 1.1.1.169). Genes: SAMN05192542_10159 (A0A1H7F490), SAMN05192542_101347 (A0A1H7FIH0), SAMN05192542_104376 (A0A1H7LIV6), SAMN05192542_107191 (A0A1H7PXM5), SAMN05192542_108194 (A0A1H7QM86)
  (R)-pantoate + NADP(+) = 2-dehydropantoate + NADPH + H(+) [RHEA:16233]

Sub-pathway: beta-alanine from L-aspartate
Step 1 of 1: aspartate 1-decarboxylase (EC 4.1.1.11). Genes: panD (SAMN05192542_109186, A0A1H7R8X7)
  L-aspartate + H(+) = beta-alanine + CO2 [RHEA:19497]

Sub-pathway: (R)-pantothenate from (R)-pantoate and beta-alanine
Step 1 of 1: pantoate--beta-alanine ligase (AMP-forming) (EC 6.3.2.1). Genes: panC (SAMN05192542_109187, A0A1H7R907)
  (R)-pantoate + beta-alanine + ATP = (R)-pantothenate + AMP + diphosphate + H(+) [RHEA:10912]
